Pathway: Degradation of flavonoids - Mycobacterium orygis
KEGG pathway mory00946
Organism: Mycobacterium orygis (Prokaryotes > Bacteria > Actinomycetota > Mycobacterium)
The steps and any description are KEGG's general ones. This genome's genes are matched to them by orthology.
Only part of this genome's gene assignments is listed here.
Class: Metabolism > Biosynthesis of other secondary metabolites

Reactions:
* Daidzin => Daidzein. Daidzin + H2O <=> Daidzein + beta-D-Glucose (R13051, EC 3.2.1.21). Catalysed by beta-glucosidase: MO_000199.
* Genistin => Genistein. Genistin + H2O <=> Genistein + beta-D-Glucose (R13052, EC 3.2.1.21). Catalysed by beta-glucosidase: MO_000199.
* Isoquercitrin => Quercetin. Isoquercitrin + H2O <=> Quercetin + beta-D-Glucose (R13065, EC 3.2.1.21). Catalysed by beta-glucosidase: MO_000199.
* Naringenin 7-O-beta-D-glucoside => Naringenin. Naringenin 7-O-beta-D-glucoside + H2O <=> Naringenin + beta-D-Glucose (R13081, EC 3.2.1.21). Catalysed by beta-glucosidase: MO_000199.
